Siroheme biosynthesis in Aspergillus vadensis CBS 113365

Class: Porphyrin-containing compound metabolism. Proteins placed by automatic annotation (unreviewed entries).

Sub-pathway: sirohydrochlorin from precorrin-2
Step 1 of 1: precorrin-2 dehydrogenase (EC 1.3.1.76). Genes: BO88DRAFT_406217 (A0A319CGD1)
  precorrin-2 + NAD(+) = sirohydrochlorin + NADH + 2 H(+) [RHEA:15613]
